Cofactor and Prosthetic Group Biosynthesis in Butyrivibrio hungatei NK4A153
Subsystem of EMBL GEMs Butyrivibrio hungatei NK4A153, a genome-scale metabolic model of Butyrivibrio hungatei NK4A153. It holds 76 reactions and 67 genes.
The model file names no subsystems; reactions are grouped by the subsystem or pathway that their identifiers have in BiGG, VMH, KEGG or MetaCyc, so a group may be only a fragment of its pathway.

1. 4-amino-2-methyl-5-phosphomethylpyrimidine synthetase
   5-amino-1-(5-phospho-D-ribosyl)imidazole + H2O + NAD+ => 4-Amino-2-methyl-5-phosphomethylpyrimidine + 2 Formate + 3 H+ + NADH  (cytosol)
   Genes: WP_027209383.1

2. Phosphomethylpyrimidine kinase, EC 2.7.4.7
   4-Amino-2-methyl-5-phosphomethylpyrimidine + ATP => 2-Methyl-4-amino-5-hydroxymethylpyrimidine diphosphate + ADP  (cytosol)
   Genes: WP_026667235.1

3. Thiamine-phosphate diphosphorylase, EC 2.5.1.3
   2-Methyl-4-amino-5-hydroxymethylpyrimidine diphosphate + 4-Methyl-5-(2-phosphoethyl)-thiazole + H+ => Diphosphate + Thiamin monophosphate  (cytosol)
   Genes: WP_026667234.1 or WP_026667235.1

4. Thiamine-phosphate kinase, EC 2.7.4.16
   ATP + Thiamin monophosphate => ADP + Thiamine diphosphate  (cytosol)

5. Acidphosphatase, EC 3.1.3.2
   2 H2O + Thiamine diphosphate => H+ + 2 Phosphate + Thiamin  (cytosol)

6. Aspartate 1-decarboxylase, EC 4.1.1.15
   L-Aspartate + H+ => Beta-Alanine + CO2  (cytosol)
   Genes: WP_026656010.1

7. Pantothenate synthase, EC 6.3.2.1
   Beta-Alanine + ATP + (R)-Pantoate => AMP + H+ + (R)-Pantothenate + Diphosphate  (cytosol)
   Genes: WP_026667118.1

8. Pantothenate kinase, EC 2.7.1.33
   ATP + (R)-Pantothenate => D-4'-Phosphopantothenate + ADP + H+  (cytosol)
   Genes: WP_026655798.1 or WP_026656101.1 or WP_026668362.1

9. Phosphopantothenate-cysteine ligase, EC 6.3.2.5
   D-4'-Phosphopantothenate + CTP + L-Cysteine => N-((R)-4-Phosphopantothenoyl)-L-cysteine + CMP + H+ + Diphosphate  (cytosol)
   Genes: WP_027208639.1

10. Phosphopantothenoylcysteine decarboxylase, EC 4.1.1.36
   N-((R)-4-Phosphopantothenoyl)-L-cysteine + H+ => CO2 + Pantetheine 4'-phosphate  (cytosol)
   Genes: WP_027208639.1

11. Pantetheine-phosphate adenylyltransferase, EC 2.7.7.3
   ATP + H+ + Pantetheine 4'-phosphate => Dephospho-CoA + Diphosphate  (cytosol)
   Genes: WP_026654850.1

12. Dephospho-CoA kinase, EC 2.7.1.24
   ATP + Dephospho-CoA => ADP + CoA + H+  (cytosol)
   Genes: WP_026666688.1 or WP_027208936.1

13. L-aspartate oxidase, EC 1.4.3.16
   L-Aspartate + O2 => H+ + Hydrogen peroxide + Iminoaspartate  (cytosol)
   Genes: WP_026656049.1

14. Quinolinate synthase, EC 2.5.1.72
   Dihydroxyacetone phosphate + Iminoaspartate => 2 H2O + Phosphate + Quinolinate  (cytosol)
   Genes: WP_027208421.1

15. Nicotinate-nucleotide diphosphorylase (carboxylating), EC 2.4.2.19
   2 H+ + 5-Phospho-alpha-D-ribose 1-diphosphate + Quinolinate => CO2 + Nicotinate D-ribonucleotide + Diphosphate  (cytosol)
   Genes: WP_027208422.1

16. 3,4-Dihydroxy-2-butanone-4-phosphate synthase, EC 4.1.99.12
   D-Ribulose 5-phosphate => 3,4-dihydroxy-2-butanone 4-phosphate + Formate + H+  (cytosol)
   Genes: WP_027209076.1

17. Riboflavin synthase, EC 2.5.1.78
   4-(1-D-Ribitylamino)-5-aminouracil + 3,4-dihydroxy-2-butanone 4-phosphate => 6,7-Dimethyl-8-(1-D-ribityl)lumazine + 2 H2O + Phosphate  (cytosol)
   Genes: WP_026656274.1 or (WP_026656274.1 and WP_027209077.1)

18. Riboflavin synthase, EC 2.5.1.9
   2 6,7-Dimethyl-8-(1-D-ribityl)lumazine => 4-(1-D-Ribitylamino)-5-aminouracil + Riboflavin  (cytosol)
   Genes: WP_026656274.1 or (WP_026656274.1 and WP_027209077.1)

19. Riboflavin kinase, EC 2.7.1.26
   ATP + Riboflavin => ADP + FMN + H+  (cytosol)
   Genes: WP_026666611.1

20. FMN adenylyltransferase, EC 2.7.7.2
   ATP + FMN + H+ => FAD + Diphosphate  (cytosol)
   Genes: WP_026666611.1

21. FMN reductase, EC 1.5.1.42
   FMN + H+ + NADH => Reduced FMN + NAD+  (cytosol)
   Genes: WP_027208347.1 or WP_027208453.1

22. FMN reductase, EC 1.5.1.39
   FMN + H+ + NADPH => Reduced FMN + NADP+  (cytosol)
   Genes: WP_027208453.1

23. GDP diphosphokinase, EC 2.7.6.5
   ATP + GDP => AMP + H+ + Guanosine 3',5'-bis(diphosphate)  (cytosol)
   Genes: WP_051199080.1

24. Guanosine-3',5'-bis(diphosphate) 3'-diphosphatase, EC 3.1.7.2
   H2O + Guanosine 3',5'-bis(diphosphate) => GDP + Diphosphate  (cytosol)
   Genes: WP_027208725.1

25. GTP cyclohydrolase I, EC 3.5.4.16
   GTP + H2O => 2-Amino-4-hydroxy-6-(erythro-1,2,3-trihydroxypropyl)dihydropteridine triphosphate + Formate + H+  (cytosol)
   Genes: WP_027208406.1

26. Dihydroneopterin triphosphate pyrophosphatase, EC 3.6.1.67
   2-Amino-4-hydroxy-6-(erythro-1,2,3-trihydroxypropyl)dihydropteridine triphosphate + H2O => Dihydroneopterin monophosphate + H+ + Diphosphate  (cytosol)
   Genes: WP_026656021.1 or WP_026656175.1 or WP_034500670.1

27. Dihydroneopterin monophosphate dephosphorylase, EC 3.6.1.-
   Dihydroneopterin monophosphate + H2O => Dihydroneopterin + Phosphate  (cytosol)
   Genes: WP_034500670.1

28. Dihydroneopterin aldolase reversible, EC 4.1.2.25
   Dihydroneopterin <=> 6-hydroxymethyl dihydropterin + Glycolaldehyde  (cytosol)
   Genes: WP_026654927.1

29. 6-hydroxymethyl-dihydropterin pyrophosphokinase, EC 2.7.6.3
   6-hydroxymethyl dihydropterin + ATP => 6-hydroxymethyl-dihydropterin pyrophosphate + AMP + H+  (cytosol)

30. Dihydropteroate synthase, EC 2.5.1.15
   4-Aminobenzoate + 6-hydroxymethyl-dihydropterin pyrophosphate => Dihydropteroate + Diphosphate  (cytosol)
   Genes: WP_026656111.1

31. Dihydrofolate synthase, EC 6.3.2.17
   ATP + Dihydropteroate + L-Glutamate => ADP + 7,8-Dihydrofolate + H+ + Phosphate  (cytosol)
   Genes: WP_051199244.1 or WP_081670792.1

32. Dihydrofolate reductase, EC 1.5.1.3
   7,8-Dihydrofolate + H+ + NADPH <=> NADP+ + 5,6,7,8-Tetrahydrofolate  (cytosol)
   Genes: WP_026667229.1

33. GTP cyclohydrolase II (25drapp), EC 3.5.4.25
   GTP + 3 H2O => 2,5-Diamino-6-(ribosylamino)-4-(3H)-pyrimidinone 5'-phosphate + Formate + 2 H+ + Diphosphate  (cytosol)

34. Diaminohydroxyphosphoribosylaminopryrimidine deaminase (25drapp), EC 3.5.4.26
   2,5-Diamino-6-(ribosylamino)-4-(3H)-pyrimidinone 5'-phosphate + H+ + H2O => 5-Amino-6-(5'-phosphoribosylamino)uracil + Ammonium  (cytosol)
   Genes: WP_027209078.1

35. 5-amino-6-(5-phosphoribosylamino)uracil reductase, EC 1.1.1.193
   5-Amino-6-(5'-phosphoribosylamino)uracil + H+ + NADPH => 5-Amino-6-(5'-phosphoribitylamino)uracil + NADP+  (cytosol)
   Genes: WP_027209078.1

36. Pyrimidine phosphatase, EC 3.1.3.-
   5-Amino-6-(5'-phosphoribitylamino)uracil + H2O => 4-(1-D-Ribitylamino)-5-aminouracil + Phosphate  (cytosol)

37. GTP diphosphokinase, EC 2.7.6.5
   ATP + GTP => AMP + Guanosine 3'-diphosphate 5'-triphosphate + H+  (cytosol)
   Genes: WP_027208551.1 or WP_051199080.1

38. Guanosine 3'-diphosphate 5'-triphosphate 3'-diphosphatase, EC 3.1.7.2
   Guanosine 3'-diphosphate 5'-triphosphate + H2O => GTP + Diphosphate  (cytosol)
   Genes: WP_027208725.1

39. Hydroxyethylthiazole kinase, EC 2.7.1.50
   4-Methyl-5-(2-hydroxyethyl)-thiazole + ATP => 4-Methyl-5-(2-phosphoethyl)-thiazole + ADP + H+  (cytosol)
   Genes: WP_026667233.1

40. Hydroxymethylpyrimidine kinase (ATP), EC 2.7.1.49
   4-Amino-5-hydroxymethyl-2-methylpyrimidine + ATP => 4-Amino-2-methyl-5-phosphomethylpyrimidine + ADP + H+  (cytosol)
   Genes: WP_026667235.1 or WP_034500504.1

41. 3-methyl-2-oxobutanoate hydroxymethyltransferase, EC 2.1.2.11
   3-Methyl-2-oxobutanoate + H2O + 5,10-Methylenetetrahydrofolate => 2-Dehydropantoate + 5,6,7,8-Tetrahydrofolate  (cytosol)
   Genes: WP_051199004.1

42. 2-dehydropantoate 2-reductase, EC 1.1.1.169
   2-Dehydropantoate + H+ + NADPH => NADP+ + (R)-Pantoate  (cytosol)
   Genes: WP_027208841.1

43. NAD diphosphatase, EC 3.6.1.9
   H2O + NAD+ => AMP + 2 H+ + NMN  (cytosol)
   Genes: WP_027208636.1 or WP_034500708.1

44. Nicotinamide-nucleotide adenylyltransferase, EC 2.7.7.18
   ATP + H+ + NMN => NAD+ + Diphosphate  (cytosol)
   Genes: WP_026654871.1 or WP_034468334.1

45. NAD kinase, EC 2.7.1.23
   ATP + NAD+ => ADP + H+ + NADP+  (cytosol)
   Genes: WP_026655164.1

46. NAD synthase (nh3), EC 6.3.1.5
   ATP + Deamino-NAD+ + Ammonium => AMP + H+ + NAD+ + Diphosphate  (cytosol)
   Genes: WP_027209496.1 or WP_034500602.1

47. Nicotinamidase, EC 3.5.1.19
   H2O + Nicotinamide => Nicotinate + Ammonium  (cytosol)
   Genes: WP_026655202.1

48. Nicotinic acid mononucleotide pyrophosphorylase, EC 6.3.4.21
   ATP + H2O + Nicotinate + 5-Phospho-alpha-D-ribose 1-diphosphate => ADP + Nicotinate D-ribonucleotide + Phosphate + Diphosphate  (cytosol)
   Genes: WP_034500605.1

49. Naphthoate synthase, EC 4.1.3.36
   O-Succinylbenzoyl-CoA => CoA + 1,4-Dihydroxy-2-naphthoate  (cytosol)

50. 1,4-dihydroxy-2-naphthoate octaprenyltransferase
   1,4-Dihydroxy-2-naphthoate + All-trans-Octaprenyl diphosphate => 2-Demethylmenaquinone 8 + CO2 + H+ + Diphosphate  (cytosol)

51. S-adenosylmethione:2-demethylmenaquinone methyltransferase
   2-Demethylmenaquinone 8 + S-Adenosyl-L-methionine => S-Adenosyl-L-homocysteine + H+ + Menaquinone 8  (cytosol)
   Genes: WP_026654092.1

52. Ribosylnicotinamide kinase, EC 2.7.1.22
   ATP + N Ribosylnicotinamide C11H15N2O5 => ADP + H+ + NMN  (cytosol)
   Genes: WP_034468334.1

53. 4-Hydroxy-L-threonine kinase, EC 2.7.1
   4-Hydroxy-L-threonine + ATP => ADP + H+ + O-Phospho-4-hydroxy-L-threonine  (cytosol)

54. 4-Hydroxy-L-threonine synthase, EC 4.2.3.1
   H2O + O-Phospho-4-hydroxy-L-threonine => 4-Hydroxy-L-threonine + Phosphate  (cytosol)
   Genes: WP_026654397.1

55. D-alanine transaminase
   D-Alanine + Pyridoxal 5'-phosphate => Pyridoxamine 5'-phosphate + Pyruvate  (cytosol)
   Genes: WP_027209305.1

56. Hypothetical enyme, EC 3.1.3.74
   H2O + Pyridoxamine 5'-phosphate => Phosphate + Pyridoxamine  (cytosol)
   Genes: WP_034461991.1

57. Pyridoxamine kinase, EC 2.7.1.35
   ATP + Pyridoxamine => ADP + H+ + Pyridoxamine 5'-phosphate  (cytosol)
   Genes: WP_034500504.1

58. Pyridoxamine 5'-phosphate oxidase, EC 1.4.3.5
   H2O + O2 + Pyridoxamine 5'-phosphate => Hydrogen peroxide + Ammonium + Pyridoxal 5'-phosphate  (cytosol)

59. Alanine transaminase
   L-Alanine + Pyridoxal 5'-phosphate => Pyridoxamine 5'-phosphate + Pyruvate  (cytosol)
   Genes: WP_027209305.1

60. 1-deoxy-D-xylulose 5-phosphate synthase, EC 2.2.1.7
   Glyceraldehyde 3-phosphate + H+ + Pyruvate => CO2 + 1-deoxy-D-xylulose 5-phosphate  (cytosol)
   Genes: WP_026655166.1

61. 1-deoxy-D-xylulose reductoisomerase, EC 1.1.1.267
   1-deoxy-D-xylulose 5-phosphate + H+ + NADPH => 2-C-methyl-D-erythritol 4-phosphate + NADP+  (cytosol)
   Genes: WP_027208245.1

62. 2-C-methyl-D-erythritol 4-phosphate cytidylyltransferase, EC 2.7.7.60
   2-C-methyl-D-erythritol 4-phosphate + CTP + H+ => 4-(cytidine 5'-diphospho)-2-C-methyl-D-erythritol + Diphosphate  (cytosol)
   Genes: WP_026667499.1 or WP_027208447.1

63. 4-(cytidine 5'-diphospho)-2-C-methyl-D-erythritol kinase, EC 2.7.1.148
   4-(cytidine 5'-diphospho)-2-C-methyl-D-erythritol + ATP => 2-phospho-4-(cytidine 5'-diphospho)-2-C-methyl-D-erythritol + ADP + H+  (cytosol)
   Genes: WP_051199105.1

64. 2-C-methyl-D-erythritol 2,4-cyclodiphosphate synthase, EC 4.6.1.12
   2-phospho-4-(cytidine 5'-diphospho)-2-C-methyl-D-erythritol => 2-C-methyl-D-erythritol 2,4-cyclodiphosphate + CMP  (cytosol)
   Genes: WP_027209319.1

65. 2C-methyl-D-erythritol 2,4 cyclodiphosphate dehydratase
   2-C-methyl-D-erythritol 2,4-cyclodiphosphate + NADH => 1-hydroxy-2-methyl-2-(E)-butenyl 4-diphosphate + H2O + NAD+  (cytosol)
   Genes: WP_026655187.1

66. 1-hydroxy-2-methyl-2-(E)-butenyl 4-diphosphate reductase (dmpp), EC 1.17.1.2
   H+ + 1-hydroxy-2-methyl-2-(E)-butenyl 4-diphosphate + NADH => Dimethylallyl diphosphate + H2O + NAD+  (cytosol)
   Genes: WP_026654115.1 or WP_026654116.1

67. Dimethylallyltranstransferase, EC 2.5.1.1
   Dimethylallyl diphosphate + Isopentenyl diphosphate => Geranyl diphosphate + Diphosphate  (cytosol)
   Genes: WP_027208253.1

68. Geranyltranstransferase, EC 2.5.1.10
   Geranyl diphosphate + Isopentenyl diphosphate => Farnesyl diphosphate + Diphosphate  (cytosol)
   Genes: WP_027208253.1

69. Octaprenyl pyrophosphate synthase, EC 2.5.1.90
   Farnesyl diphosphate + 5 Isopentenyl diphosphate => All-trans-Octaprenyl diphosphate + 5 Diphosphate  (cytosol)

70. Undecaprenyl diphosphate synthase, EC 2.5.1, 2.5.1.31, 2.5.1.
   Farnesyl diphosphate + 8 Isopentenyl diphosphate => 8 Diphosphate + Undecaprenyl diphosphate  (cytosol)
   Genes: WP_026655192.1

71. 1-hydroxy-2-methyl-2-(E)-butenyl 4-diphosphate reductase (ipdp), EC 1.17.1.2
   H+ + 1-hydroxy-2-methyl-2-(E)-butenyl 4-diphosphate + NADH => H2O + Isopentenyl diphosphate + NAD+  (cytosol)
   Genes: WP_026654115.1 or WP_026654116.1

72. Thiazole phosphate synthesis
   ATP + L-Cysteine + 1-deoxy-D-xylulose 5-phosphate + L-Tyrosine => 4-Methyl-5-(2-phosphoethyl)-thiazole + L-Alanine + AMP + CO2 + H+ + H2O + Diphosphate + 4-Hydroxy-benzyl alcohol  (cytosol)
   Genes: WP_027209382.1 or (WP_026656570.1 and WP_026667236.1)

73. Pyridoxal 5-phosphate phosphatase, EC 3.1.3.74
   H2O + Pyridoxal 5'-phosphate => Phosphate + Pyridoxal  (cytosol)
   Genes: WP_026666890.1 or WP_027208737.1 or WP_034461991.1

74. Pyridoxal kinase, EC 2.7.1.35
   ATP + Pyridoxal => ADP + H+ + Pyridoxal 5'-phosphate  (cytosol)
   Genes: WP_034500504.1

75. Pyridoxine 5-phosphate phosphatase, EC 3.1.3.74
   H2O + Pyridoxine 5'-phosphate => Phosphate + Pyridoxine  (cytosol)
   Genes: WP_026666890.1 or WP_034461991.1

76. Pyridoxine kinase, EC 2.7.1.35
   ATP + Pyridoxine => ADP + H+ + Pyridoxine 5'-phosphate  (cytosol)
   Genes: WP_034500504.1